Bacteriochlorophyll biosynthesis in Gemmatimonas phototrophica

Class: Porphyrin-containing compound metabolism. Proteins placed by automatic annotation (unreviewed entries).

Member: magnesium chelatase (EC 6.6.1.1). Genes: GEMMAAP_06535 (A0A143BJG9)
  protoporphyrin IX + Mg(2+) + ATP + H2O = Mg-protoporphyrin IX + ADP + phosphate + 3 H(+) [RHEA:13961]
Other members. Genes: GEMMAAP_06510 (A0A143BJ37), GEMMAAP_06515 (A0A143BQ39)
